Pyridoxal 5'-phosphate salvage in Rhizobium favelukesii

Class: Cofactor metabolism. Proteins placed by automatic annotation (unreviewed entries).

Sub-pathway: pyridoxal 5'-phosphate from pyridoxine 5'-phosphate
Step 1 of 1: pyridoxal 5'-phosphate synthase (EC 1.4.3.5). Genes: pdxH (LPU83_1043, W6R705)
  pyridoxine 5'-phosphate + O2 = pyridoxal 5'-phosphate + H2O2 [RHEA:15149]
  pyridoxamine 5'-phosphate + O2 + H2O = pyridoxal 5'-phosphate + H2O2 + NH4(+) [RHEA:15817]
